A KEGG organism pathway
Organism: Pseudomonas antarctica (Prokaryotes > Bacteria > other Gammaproteobacteria > Pseudomonas)
The steps and any description are KEGG's general ones. This genome's genes are matched to them by orthology.

[Reaction sequence 1]
Step 1: Acetyl-CoA <=> Acetyl phosphate. Acetyl-CoA + Orthophosphate <=> CoA + Acetyl phosphate (R00230, EC 2.3.1.8). Catalysed by phosphate acetyltransferase: A7J50_0768.
Step 2: Acetyl phosphate <=> Acetate. ATP + Acetate <=> ADP + Acetyl phosphate (R00315, EC 2.7.2.1). Catalysed by acetate kinase: A7J50_2950.

[Reaction sequence 2 (genes listed for only part of it)]
Step 1: Acetyl-CoA => Pyruvate. Reaction R01196 or R10866. No gene is listed for this step.
Step 2: Pyruvate => Phosphoenolpyruvate. ATP + Pyruvate + H2O <=> AMP + Phosphoenolpyruvate + Orthophosphate (R00199, EC 2.7.9.2). Catalysed by pyruvate, water dikinase: A7J50_4316.
Step 3: Phosphoenolpyruvate => Oxaloacetate. Orthophosphate + Oxaloacetate <=> H2O + Phosphoenolpyruvate + CO2 (R00345, EC 4.1.1.31). Catalysed by phosphoenolpyruvate carboxylase: A7J50_1285, A7J50_2326.
* Alternative to steps 2-3: Pyruvate => Oxaloacetate. ATP + Pyruvate + HCO3- <=> ADP + Orthophosphate + Oxaloacetate (R00344, EC 6.4.1.1). Catalysed by pyruvate carboxylase subunit A: A7J50_5806; pyruvate carboxylase subunit B: A7J50_5805.
Step 4: Oxaloacetate => (S)-Malate. Reaction R00342. No gene is listed for this step.
Step 5: (S)-Malate <=> Fumarate. (S)-Malate <=> Fumarate + H2O (R01082, EC 4.2.1.2). Catalysed by fumarate hydratase, class I: A7J50_4721; fumarate hydratase, class II: A7J50_0878, A7J50_3991.
Step 6: Fumarate <=> Succinate. Quinone + Succinate <=> Hydroquinone + Fumarate (R02164, EC 1.3.5.1). Catalysed by succinate dehydrogenase flavoprotein subunit: A7J50_1952; succinate dehydrogenase iron-sulfur subunit: A7J50_1953; succinate dehydrogenase cytochrome b subunit: A7J50_1950; succinate dehydrogenase membrane anchor subunit: A7J50_1951.
Step 7: Succinate => Succinyl-CoA. ATP + Succinate + CoA <=> ADP + Orthophosphate + Succinyl-CoA (R00405, EC 6.2.1.5). Catalysed by succinyl-CoA synthetase alpha subunit: A7J50_1958; succinyl-CoA synthetase beta subunit: A7J50_1957.
Step 8: Succinyl-CoA => 2-Oxoglutarate. Reaction R01197. No gene is listed for this step.
Step 9: 2-Oxoglutarate => Isocitrate. Isocitrate + NADP+ <=> 2-Oxoglutarate + CO2 + NADPH + H+ (R00267, EC 1.1.1.42). Catalysed by isocitrate dehydrogenase: A7J50_3443, A7J50_3444.
Step 10: Isocitrate => cis-Aconitate. Isocitrate <=> cis-Aconitate + H2O (R01900, EC 4.2.1.3). Catalysed by aconitate hydratase: A7J50_1666; aconitate hydratase 2 / 2-methylisocitrate dehydratase: A7J50_3192.
Step 11: cis-Aconitate => Citrate. Citrate <=> cis-Aconitate + H2O (R01325, EC 4.2.1.3). Catalysed by aconitate hydratase: A7J50_1666; aconitate hydratase 2 / 2-methylisocitrate dehydratase: A7J50_3192.
Step 12: Citrate => (3S)-Citryl-CoA. Reaction R01322. No gene is listed for this step.
Step 13: (3S)-Citryl-CoA => Oxaloacetate + Acetyl-CoA. Reaction R00354. No gene is listed for this step.

[Further reactions]
* Acetyl-CoA => Malonyl-CoA. ATP + Acetyl-CoA + HCO3- <=> ADP + Orthophosphate + Malonyl-CoA (R00742, EC 6.4.1.2). Catalysed by acetyl-CoA carboxylase, biotin carboxylase subunit: A7J50_0599; acetyl-CoA carboxylase carboxyl transferase subunit alpha: A7J50_1423; acetyl-CoA carboxylase carboxyl transferase subunit beta: A7J50_3868; acetyl-CoA carboxylase biotin carboxyl carrier protein: A7J50_0600.
* (S)-Methylmalonyl-CoA => (R)-Methylmalonyl-CoA. (R)-Methylmalonyl-CoA <=> (S)-Methylmalonyl-CoA (R02765, EC 5.1.99.1). Catalysed by methylmalonyl-CoA/ethylmalonyl-CoA epimerase: A7J50_3910.
* Acetoacetyl-CoA => Acetyl-CoA. 2 Acetyl-CoA <=> CoA + Acetoacetyl-CoA (R00238, EC 2.3.1.9). Catalysed by acetyl-CoA C-acetyltransferase: A7J50_0637, A7J50_2153, A7J50_2581, A7J50_2977, A7J50_3331, A7J50_4425.
* 10-Formyltetrahydrofolate => 5,10-Methenyltetrahydrofolate. 5,10-Methenyltetrahydrofolate + H2O <=> 10-Formyltetrahydrofolate + H+ (R01655, EC 3.5.4.9). Catalysed by methylenetetrahydrofolate dehydrogenase (NADP+) / methenyltetrahydrofolate cyclohydrolase: A7J50_3586.
* 5,10-Methenyltetrahydrofolate => 5,10-Methylenetetrahydrofolate. 5,10-Methylenetetrahydrofolate + NADP+ <=> 5,10-Methenyltetrahydrofolate + NADPH (R01220, EC 1.5.1.5). Catalysed by methylenetetrahydrofolate dehydrogenase (NADP+) / methenyltetrahydrofolate cyclohydrolase: A7J50_3586.
* 5,10-Methylenetetrahydrofolate => 5-Methyltetrahydrofolate. 5-Methyltetrahydrofolate + NAD+ <=> 5,10-Methylenetetrahydrofolate + NADH + H+ (R07168, EC 1.5.1.54). Catalysed by methylenetetrahydrofolate reductase (NADH): A7J50_5447.
* Acetate => Acetyl-CoA. ATP + Acetate + CoA <=> AMP + Diphosphate + Acetyl-CoA (R00235, EC 6.2.1.1). Catalysed by acetyl-CoA synthetase: A7J50_2979, A7J50_4528, A7J50_4991.

The pathway described above: Carbon fixation pathways in prokaryotes - Pseudomonas antarctica
KEGG pathway panr00720
Class: Metabolism > Energy metabolism

[Modules complete in this genome]
* Phosphate acetyltransferase-acetate kinase pathway, acetyl-CoA => acetate (M00579)
